Pathway: Flagellar assembly - Pandoraea sp. NE5
KEGG pathway pann02040
Organism: Pandoraea sp. NE5 (Prokaryotes > Bacteria > Betaproteobacteria > Pandoraea)
The steps and any description are KEGG's general ones. This genome's genes are matched to them by orthology.
Class: Cellular Processes > Cell motility

## Genes
* PanNE5_04450: hypothetical protein [K02408]
* fliE (PanNE5_15540): (GenBank) flagellar hook-basal body complex protein FliE [K02408]
* fliF (PanNE5_15530): (GenBank) flagellar M-ring protein [K02409]
* fliG (PanNE5_15520): (GenBank) flagellar motor switch protein G [K02410]
* fliH (PanNE5_15510): (GenBank) flagellar assembly protein H [K02411]
* fliI (PanNE5_15500): (GenBank) flagellum-specific ATP synthase [K02412; EC 7.4.2.8]
* fliJ (PanNE5_15490): (GenBank) flagellar protein FliJ [K02413]
* fliK (PanNE5_15480): (GenBank) flagellar hook-length control protein FliK [K02414]
* PanNE5_15470: hypothetical protein [K02415]
* fliM (PanNE5_15460): (GenBank) flagellar motor switch protein FliM [K02416]
* PanNE5_15450: hypothetical protein [K02417]
* PanNE5_15440: hypothetical protein [K02418]
* fliP (PanNE5_15430): (GenBank) flagellar biosynthetic protein FliP [K02419]
* fliQ (PanNE5_15420): (GenBank) flagellar export apparatus protein FliQ [K02420]
* fliR (PanNE5_15410): (GenBank) flagellar biosynthetic protein FliR [K02421]
* flhA (PanNE5_15210): (GenBank) flagellar biosynthesis protein FlhA [K02400]
* flhB (PanNE5_15200): (GenBank) flagellar biosynthesis protein FlhB [K02401]
* PanNE5_15290: hypothetical protein [K02386]
* PanNE5_15300: flagellar basal body rod protein FlgB [K02387]
* flgC (PanNE5_15310): (GenBank) flagellar basal-body rod protein FlgC [K02388]
* flgD (PanNE5_15320): (GenBank) basal-body rod modification protein FlgD [K02389]
* flgE (PanNE5_15330): (GenBank) flagellar hook protein FlgE [K02390]
* flgF (PanNE5_15340): (GenBank) flagellar basal-body rod protein FlgF [K02391]
* flgG (PanNE5_15350): (GenBank) flagellar basal-body rod protein FlgG [K02392]
* flgH (PanNE5_15360): (GenBank) flagellar L-ring protein [K02393]
* PanNE5_15740: hypothetical protein [K02393]
* flgI (PanNE5_15370): (GenBank) flagellar P-ring protein [K02394]
* flgJ (PanNE5_15380): (GenBank) flagellar rod assembly protein/muramidase FlgJ [K02395]
* flgK (PanNE5_15390): (GenBank) flagellar hook-associated protein FlgK [K02396]
* PanNE5_15400: hypothetical protein [K02397]
* fliC (PanNE5_15610): (GenBank) flagellin [K02406]
* PanNE5_15600: hypothetical protein [K02407]
* fliS (PanNE5_15590): (GenBank) flagellar protein FliS [K02422]
* PanNE5_15580: flagellar protein FliT [K02423]
* motA (PanNE5_15070): (GenBank) flagellar motor protein MotA [K02556]
* motB (PanNE5_15080): (GenBank) chemotaxis protein MotB [K02557]
* PanNE5_15280: flagellar biosynthesis anti-sigma factor FlgM [K02398]
* PanNE5_15270: flagellar synthesis protein FlgN [K02399]
* PanNE5_13490: ABC transporter substrate-binding protein [K02424]
* PanNE5_40750: cystine ABC transporter substrate-binding protein [K02424]
* rpoD (PanNE5_30360): (GenBank) RNA polymerase sigma factor RpoD [K03086]
* flhD (PanNE5_15050): (GenBank) flagellar transcriptional regulator FlhD [K02403]
* flhC (PanNE5_15060): (GenBank) flagellar transcriptional regulator FlhC [K02402]
* rpoN (PanNE5_08420): (GenBank) RNA polymerase sigma-54 factor [K03092]
* fliA (PanNE5_15240): (GenBank) RNA polymerase sigma factor FliA [K02405]
